A KEGG organism pathway
Organism: Vreelandella venusta MA-ZP17-13 (Prokaryotes > Bacteria > other Gammaproteobacteria > Vreelandella)
Genes are placed on KEGG's reference pathway by orthology. The organism may not use every step.

Reactions:
UDP-N-acetyl-alpha-D-glucosamine => UDP-N-acetyl-3-(1-carboxyvinyl)-D-glucosamine. Phosphoenolpyruvate + UDP-N-acetyl-alpha-D-glucosamine <=> UDP-N-acetyl-3-(1-carboxyvinyl)-D-glucosamine + Orthophosphate (R00660, EC 2.5.1.7). Catalysed by UDP-N-acetylglucosamine 1-carboxyvinyltransferase: murA (EI420_12095).
UDP-N-acetyl-3-(1-carboxyvinyl)-D-glucosamine => UDP-N-acetylmuramate. UDP-N-acetylmuramate + NAD+ <=> UDP-N-acetyl-3-(1-carboxyvinyl)-D-glucosamine + NADH + H+ (R03191, EC 1.3.1.98). Catalysed by UDP-N-acetylmuramate dehydrogenase: EI420_11840.
UDP-N-acetylmuramate => UDP-N-acetylmuramoyl-L-alanine. ATP + UDP-N-acetylmuramate + L-Alanine <=> ADP + Orthophosphate + UDP-N-acetylmuramoyl-L-alanine (R03193, EC 6.3.2.8). Catalysed by UDP-N-acetylmuramate--alanine ligase: EI420_11950.
UDP-N-acetylmuramoyl-L-alanine => UDP-N-acetylmuramoyl-L-alanyl-D-glutamate. ATP + UDP-N-acetylmuramoyl-L-alanine + D-Glutamate <=> ADP + Orthophosphate + UDP-N-acetylmuramoyl-L-alanyl-D-glutamate (R02783, EC 6.3.2.9). Catalysed by UDP-N-acetylmuramoylalanine--D-glutamate ligase: EI420_11965.
UDP-N-acetylmuramoyl-L-alanyl-gamma-D-glutamyl-L-lysine + D-Alanyl-D-alanine => UDPMurNAc(oyl-L-Ala-D-gamma-Glu-L-Lys-D-Ala-D-Ala). ATP + UDP-N-acetylmuramoyl-L-alanyl-gamma-D-glutamyl-L-lysine + D-Alanyl-D-alanine <=> ADP + Orthophosphate + UDPMurNAc(oyl-L-Ala-D-gamma-Glu-L-Lys-D-Ala-D-Ala) (R04573, EC 6.3.2.10). Catalysed by UDP-N-acetylmuramoyl-tripeptide--D-alanyl-D-alanine ligase: EI420_11975.
UDPMurNAc(oyl-L-Ala-D-gamma-Glu-L-Lys-D-Ala-D-Ala) + di-trans,poly-cis-Undecaprenyl phosphate => MurAc(oyl-L-Ala-D-gamma-Glu-L-Lys-D-Ala-D-Ala)-diphospho-undecaprenol. UDPMurNAc(oyl-L-Ala-D-gamma-Glu-L-Lys-D-Ala-D-Ala) + di-trans,poly-cis-Undecaprenyl phosphate <=> UMP + MurAc(oyl-L-Ala-D-gamma-Glu-L-Lys-D-Ala-D-Ala)-diphospho-undecaprenol (R05629, EC 2.7.8.13). Catalysed by phospho-N-acetylmuramoyl-pentapeptide-transferase: EI420_11970.
MurAc(oyl-L-Ala-D-gamma-Glu-L-Lys-D-Ala-D-Ala)-diphospho-undecaprenol => Undecaprenyl-diphospho-N-acetylmuramoyl-(N-acetylglucosamine)-L-alanyl-gamma-D-glutamyl-L-lysyl-D-alanyl-D-alanine. MurAc(oyl-L-Ala-D-gamma-Glu-L-Lys-D-Ala-D-Ala)-diphospho-undecaprenol + UDP-N-acetyl-alpha-D-glucosamine <=> Undecaprenyl-diphospho-N-acetylmuramoyl-(N-acetylglucosamine)-L-alanyl-gamma-D-glutamyl-L-lysyl-D-alanyl-D-alanine + UDP (R05662, EC 2.4.1.227). Catalysed by UDP-N-acetylglucosamine--N-acetylmuramyl-(pentapeptide) pyrophosphoryl-undecaprenol N-acetylglucosamine transferase: murG (EI420_11955).
UDP-N-acetylmuramoyl-L-alanyl-D-glutamate => UDP-N-acetylmuramoyl-L-alanyl-gamma-D-glutamyl-meso-2,6-diaminopimelate. ATP + UDP-N-acetylmuramoyl-L-alanyl-D-glutamate + meso-2,6-Diaminoheptanedioate <=> ADP + Orthophosphate + UDP-N-acetylmuramoyl-L-alanyl-gamma-D-glutamyl-meso-2,6-diaminopimelate (R02788, EC 6.3.2.13). Catalysed by UDP-N-acetylmuramoyl-L-alanyl-D-glutamate--2,6-diaminopimelate ligase: EI420_11980.
UDP-N-acetylmuramoyl-L-alanyl-gamma-D-glutamyl-meso-2,6-diaminopimelate + D-Alanyl-D-alanine => UDP-N-acetylmuramoyl-L-alanyl-D-glutamyl-6-carboxy-L-lysyl-D-alanyl-D-alanine. ATP + UDP-N-acetylmuramoyl-L-alanyl-gamma-D-glutamyl-meso-2,6-diaminopimelate + D-Alanyl-D-alanine <=> ADP + Orthophosphate + UDP-N-acetylmuramoyl-L-alanyl-D-glutamyl-6-carboxy-L-lysyl-D-alanyl-D-alanine (R04617, EC 6.3.2.10). Catalysed by UDP-N-acetylmuramoyl-tripeptide--D-alanyl-D-alanine ligase: EI420_11975.
UDP-N-acetylmuramoyl-L-alanyl-D-glutamyl-6-carboxy-L-lysyl-D-alanyl-D-alanine + di-trans,poly-cis-Undecaprenyl phosphate => Undecaprenyl-diphospho-N-acetylmuramoyl-L-alanyl-D-glutamyl-meso-2,6-diaminopimeloyl-D-alanyl-D-alanine. UDP-N-acetylmuramoyl-L-alanyl-D-glutamyl-6-carboxy-L-lysyl-D-alanyl-D-alanine + di-trans,poly-cis-Undecaprenyl phosphate <=> UMP + Undecaprenyl-diphospho-N-acetylmuramoyl-L-alanyl-D-glutamyl-meso-2,6-diaminopimeloyl-D-alanyl-D-alanine (R05630, EC 2.7.8.13). Catalysed by phospho-N-acetylmuramoyl-pentapeptide-transferase: EI420_11970.
Undecaprenyl-diphospho-N-acetylmuramoyl-L-alanyl-D-glutamyl-meso-2,6-diaminopimeloyl-D-alanyl-D-alanine => Undecaprenyl-diphospho-N-acetylmuramoyl-(N-acetylglucosamine)-L-alanyl-D-glutamyl-meso-2,6-diaminopimeloyl-D-alanyl-D-alanine. Undecaprenyl-diphospho-N-acetylmuramoyl-L-alanyl-D-glutamyl-meso-2,6-diaminopimeloyl-D-alanyl-D-alanine + UDP-N-acetyl-alpha-D-glucosamine <=> Undecaprenyl-diphospho-N-acetylmuramoyl-(N-acetylglucosamine)-L-alanyl-D-glutamyl-meso-2,6-diaminopimeloyl-D-alanyl-D-alanine + UDP (R05032, EC 2.4.1.227). Catalysed by UDP-N-acetylglucosamine--N-acetylmuramyl-(pentapeptide) pyrophosphoryl-undecaprenol N-acetylglucosamine transferase: murG.
UDP-N-acetyl-3-(1-carboxyvinyl)-D-glucosamine => UDP-N-acetylmuramate. UDP-N-acetylmuramate + NADP+ <=> UDP-N-acetyl-3-(1-carboxyvinyl)-D-glucosamine + NADPH + H+ (R03192, EC 1.3.1.98). Catalysed by UDP-N-acetylmuramate dehydrogenase: EI420_11840.
D-Alanine <=> D-Alanyl-D-alanine. ATP + 2 D-Alanine <=> ADP + Orthophosphate + D-Alanyl-D-alanine (R01150, EC 6.3.2.4). Catalysed by D-alanine-D-alanine ligase: EI420_11945.
trans,trans-Farnesyl diphosphate => di-trans,poly-cis-Undecaprenyl diphosphate. trans,trans-Farnesyl diphosphate + 8 Isopentenyl diphosphate <=> di-trans,poly-cis-Undecaprenyl diphosphate + 8 Diphosphate (R06447, EC 2.5.1.31). Catalysed by undecaprenyl diphosphate synthase: uppS (EI420_02550).
di-trans,poly-cis-Undecaprenyl diphosphate => di-trans,poly-cis-Undecaprenyl phosphate. di-trans,poly-cis-Undecaprenyl diphosphate + H2O <=> di-trans,poly-cis-Undecaprenyl phosphate + Orthophosphate (R05627, EC 3.6.1.27). Catalysed by undecaprenyl-diphosphatase: EI420_20180; undecaprenyl-diphosphatase: EI420_01185.

Other genes on the map:
EI420_15490: monofunctional biosynthetic peptidoglycan transglycosylase [K03814; EC 2.4.99.28]
EI420_03425: PBP1A family penicillin-binding protein [K05366; EC 2.4.99.28, 3.4.16.4]
ftsW (EI420_11960): putative lipid II flippase FtsW [K03588; EC 2.4.99.28]
rodA (EI420_08025): rod shape-determining protein RodA [K05837; EC 2.4.99.28]
mrdA (EI420_08020): penicillin-binding protein 2 [K05515; EC 3.4.16.4]
EI420_11985: penicillin-binding protein 2 [K03587; EC 3.4.16.4]
EI420_01045: D-alanyl-D-alanine carboxypeptidase [K07258; EC 3.4.16.4]
EI420_08040: D-alanyl-D-alanine carboxypeptidase [K07258; EC 3.4.16.4]
dacB (EI420_16740): D-alanyl-D-alanine carboxypeptidase/D-alanyl-D-alanine-endopeptidase [K07259; EC 3.4.16.4, 3.4.21.-]

Name of this pathway: Peptidoglycan biosynthesis - Vreelandella venusta MA-ZP17-13
KEGG pathway hvn00550
Class: Metabolism > Glycan biosynthesis and metabolism

Peptidoglycan is a macromolecule made of long aminosugar strands cross-linked by short peptides. It forms the cell wall in bacteria surrounding the cytoplasmic membrane. The glycan strands are typically comprised of repeating N-acetylglucosamine (GlcNAc) and N-acetylmuramic acid (MurNAc) disaccharides. Each MurNAc is linked to a peptide of three to five amino acid residues. Disaccharide subunits are first assembled on the cytoplasmic side of the bacterial membrane on a polyisoprenoid anchor (lipid I and II). Polymerization of disaccharide subunits by transglycosylases and cross-linking of glycan strands by transpeptidases occur on the other side of the membrane. Bacterial cell wall biosynthesis inhibitors form a major class of antibiotics.
